AGORA2 Coprococcus comes ERR1022476: Vitamin B2 metabolism
Organism: Coprococcus comes ERR1022476
10 reactions and 12 genes.

1. 3,4-Dihydroxy-2-butanone-4-phosphate synthase (DB4PS), EC 4.1.99.12
   D-ribulose 5-phosphate(2-) => 3,4-dihydroxy-2-butanone 4-phosphate + Formate + proton  (cytosol)
   Genes: ERR1022476.contigs.RAST.CDS.1667 and ERR1022476.contigs.RAST.CDS.1667

2. riboflavin synthase (RBFSa), EC 2.5.1.9
   4-(1-D-Ribitylamino)-5-aminouracil + 3,4-dihydroxy-2-butanone 4-phosphate => 6,7-Dimethyl-8-(1-D-ribityl)lumazine + 2 Water + hydrogenphosphate  (cytosol)
   Genes: ERR1022476.contigs.RAST.CDS.1666

3. riboflavin synthase (RBFSb), EC 2.5.1.9
   2 6,7-Dimethyl-8-(1-D-ribityl)lumazine => 4-(1-D-Ribitylamino)-5-aminouracil + Riboflavin  (cytosol)
   Genes: ERR1022476.contigs.RAST.CDS.1668

4. Riboflavin Kinase (RBFK), EC 2.7.1.26
   ATP + Riboflavin => ADP + FMN + proton  (cytosol)
   Genes: ERR1022476.contigs.RAST.CDS.3257 and ERR1022476.contigs.RAST.CDS.3257

5. FMN Adenylyltransferase (FMNAT), EC 2.7.7.2
   ATP + FMN + proton => Flavin adenine dinucleotide oxidized + Diphosphate  (cytosol)
   Genes: ERR1022476.contigs.RAST.CDS.3257 and ERR1022476.contigs.RAST.CDS.3257

6. GTP cyclohydrolase II (GTPCII), EC 3.5.4.25
   GTP + 3 Water => 2,5-Diamino-6-hydroxy-4-(5-phosphoribosylamino)-pyrimidine + Formate + 2 proton + Diphosphate  (cytosol)
   Genes: ERR1022476.contigs.RAST.CDS.1667

7. diaminohydroxyphosphoribosylaminopyrimidine deaminase (DHPPDA), EC 3.5.4.26
   2,5-Diamino-6-hydroxy-4-(5-phosphoribosylamino)-pyrimidine + Water + proton => 5-Amino-6-(5-phosphoribosylamino)uracil + Ammonium  (cytosol)
   Genes: ERR1022476.contigs.RAST.CDS.1669 and ERR1022476.contigs.RAST.CDS.1669

8. 5-amino-6-(5-phosphoribosylamino)uracil reductase (APRAUR), EC 1.1.1.193
   5-Amino-6-(5-phosphoribosylamino)uracil + proton + Nicotinamide adenine dinucleotide phosphate - reduced => 5-Amino-6-(5-phosphoribitylamino)uracil + Nicotinamide adenine dinucleotide phosphate  (cytosol)
   Genes: ERR1022476.contigs.RAST.CDS.1669

9. pyrimidine phosphatase (PMDPHT), EC 3.1.3.-
   5-Amino-6-(5-phosphoribitylamino)uracil + Water => 4-(1-D-Ribitylamino)-5-aminouracil + hydrogenphosphate  (cytosol)

10. GTP diphosphokinase (GTPDPK), EC 2.7.6.5
   ATP + GTP => AMP + Guanosine 3-diphosphate 5-triphosphate + proton  (cytosol)
   Genes: ERR1022476.contigs.RAST.CDS.2583 or (ERR1022476.contigs.RAST.CDS.1430 or ERR1022476.contigs.RAST.CDS.2033 or ERR1022476.contigs.RAST.CDS.496 or ERR1022476.contigs.RAST.CDS.1533 or ERR1022476.contigs.RAST.CDS.2031 or ERR1022476.contigs.RAST.CDS.2009)

Genes: ERR1022476.contigs.RAST.CDS.1669, ERR1022476.contigs.RAST.CDS.1667, ERR1022476.contigs.RAST.CDS.3257, ERR1022476.contigs.RAST.CDS.2583, ERR1022476.contigs.RAST.CDS.1430, ERR1022476.contigs.RAST.CDS.2033, ERR1022476.contigs.RAST.CDS.496, ERR1022476.contigs.RAST.CDS.1533, ERR1022476.contigs.RAST.CDS.2031, ERR1022476.contigs.RAST.CDS.2009, ERR1022476.contigs.RAST.CDS.1666, ERR1022476.contigs.RAST.CDS.1668